Organism: Solanum lycopersicum
Source: MapMan bin assignment (PLAZA 5.0)

Genes assigned to this bin (1):
- Solyc10g004000.1

MapMan bin: RNA processing > mRNA silencing > miRNA pathway > DCL1-HYL1 miRNA biogenesis complex > endoribonuclease component DCL1
Identifier: 16.9.2.1.1
Parent bin: RNA processing > mRNA silencing > miRNA pathway > DCL1-HYL1 miRNA biogenesis complex
